Pyruvate metabolism in Brevibacillus agri BAB 2500
Subsystem of AGORA2 Brevibacillus agri BAB 2500, a genome-scale metabolic model of Brevibacillus agri BAB 2500, version 2.01. It holds 15 reactions and 29 genes.

1. aldehyde dehydrogenase (aminoacetaldehyde, nad[c]) (AACGLYDH), EC 1.2.1.3
   Aminoacetaldehyde + H2O + NAD+ <=> Glycine + 2 H+ + NADH  (cytosol)
   Genes: g.25856.CDS.4025 or g.25856.CDS.4215 or g.25856.CDS.1526 or g.25856.CDS.2347 or g.25856.CDS.2379 or g.25856.CDS.379 or g.25856.CDS.976 or g.25856.CDS.859 or g.25856.CDS.4983

2. acetate kinase (ACKr), EC 2.7.2.1
   Acetate + ATP <=> Acetyl phosphate + ADP  (cytosol)
   Genes: g.25856.CDS.4590

3. alcohol dehydrogenase (glycerol) (ALCD19), EC 1.1.1.1
   D-Glyceraldehyde + H+ + NADH <=> Glycerol + NAD+  (cytosol)
   Genes: g.25856.CDS.252 or g.25856.CDS.1120 or g.25856.CDS.681 or g.25856.CDS.1828 or g.25856.CDS.1414 or g.25856.CDS.2869 or g.25856.CDS.226 or g.25856.CDS.1876 or g.25856.CDS.3205

4. alcohol dehydrogenase (butanol) (ALCD4), EC 1.1.1.-
   butanol + NAD+ <=> Butanal + H+ + NADH  (cytosol)
   Genes: g.25856.CDS.1287

5. S lactate acetaldehyde lyase formate forming (LACL)
   L-lactate => Acetaldehyde + Formate  (cytosol)
   Genes: g.25856.CDS.3735

6. acetaldehyde dehydrogenase (acetylating) (ACALD), EC 1.2.1.10
   Acetaldehyde + CoA + NAD+ <=> Acetyl-CoA + H+ + NADH  (cytosol)
   Genes: g.25856.CDS.1828 or g.25856.CDS.1120

7. Acetyl-CoA:carbon-dioxide ligase (ADP-forming) (ACCOACL), EC 6.4.1.2
   Acetyl-CoA + Carboxybiotin-carboxyl-carrier protein => Holocarboxylase (biotin covalent bound to Lys residue of apoC) + Malonyl-CoA  (cytosol)
   Genes: (g.25856.CDS.1754 or g.25856.CDS.2381) and (g.25856.CDS.1754 or g.25856.CDS.2265)

8. L-Lactate dehydrogenase, irreversible (L_LACD)
   2 Ferricytochrome c + L-lactate => 2 Ferrocytochrome C + 2 H+ + Pyruvate  (cytosol)
   Genes: g.25856.CDS.4716

9. D-Lactate Dehydrogenase (LDH_D), EC 1.1.1.28
   D-lactate + NAD+ <=> H+ + NADH + Pyruvate  (cytosol)

10. L-Lactate dehydrogenase (ubiquinone) (L_LACD2), EC 1.1.2.3
   L-lactate + Ubiquinone-8 => Pyruvate + Ubiquinol-8  (cytosol)
   Genes: g.25856.CDS.4716

11. L-Lactate dehydrogenase (menaquinone) (L_LACD3), EC 1.1.2.3
   L-lactate + Menaquinone 8 => Menaquinol 8 + Pyruvate  (cytosol)
   Genes: g.25856.CDS.4716

12. Malic Enzyme (NADP) (ME2), EC 1.1.1.40
   L-malate + NADP+ => CO2 + NADPH + Pyruvate  (cytosol)
   Genes: g.25856.CDS.2635

13. Methylglyoxal Synthase (MGSA), EC 4.2.3.3
   Dihydroxyacetone phosphate => methylglyoxal + phosphate  (cytosol)
   Genes: g.25856.CDS.2312

14. Lactoylglutathione Lyase (LGTHL), EC 4.4.1.5
   Reduced glutathione + methylglyoxal => (R)-S-lactoylglutathionate(1-)  (cytosol)
   Genes: g.25856.CDS.2328

15. Hydroxyacylglutathione Hydrolase (GLYOX), EC 3.1.2.6
   H2O + (R)-S-lactoylglutathionate(1-) => Reduced glutathione + H+ + D-lactate  (cytosol)
   Genes: g.25856.CDS.3175